L-kynurenine degradation in Ophiocordyceps unilateralis

Class: Amino-acid degradation. Proteins placed by automatic annotation (unreviewed entries).

Sub-pathway: L-alanine and anthranilate from L-kynurenine
Step 1 of 1: kynureninase (EC 3.7.1.3). Genes: BNA5 (XA68_11498, A0A2A9PGS7)
  3-hydroxy-L-kynurenine + H2O = 3-hydroxyanthranilate + L-alanine + H(+) [RHEA:25143]
  L-kynurenine + H2O = anthranilate + L-alanine + H(+) [RHEA:16813]
